One subsystem of EMBL GEMs Shimia haliotis DSM 28453, a genome-scale metabolic model of Shimia haliotis DSM 28453: 18 reactions and 21 genes.
The model file names no subsystems; reactions are grouped by the subsystem or pathway that their identifiers have in BiGG, VMH, KEGG or MetaCyc, so a group may be only a fragment of its pathway.

1. Acetolactate synthase, EC 2.2.1.6
   H+ + 2 Pyruvate -> (S)-2-Acetolactate + CO2  (cytosol)
   Genes: WP_093319654.1 and WP_093319656.1

2. Ketol-acid reductoisomerase (2,3-dihydroxy-3-methylbutanoate), EC 1.1.1.86
   (R)-2,3-Dihydroxy-3-methylbutanoate + NADP+ <-> (S)-2-Acetolactate + H+ + NADPH  (cytosol)
   Genes: WP_093322179.1

3. Dihydroxy-acid dehydratase (2,3-dihydroxy-3-methylbutanoate), EC 4.2.1.9
   (R)-2,3-Dihydroxy-3-methylbutanoate -> 3-Methyl-2-oxobutanoate + H2O  (cytosol)
   Genes: WP_093322636.1 or WP_093323391.1 or WP_093324752.1 or WP_093324865.1

4. 2-isopropylmalate synthase, EC 2.3.3.13
   3-Methyl-2-oxobutanoate + Acetyl-CoA + H2O -> 3-Carboxy-3-hydroxy-4-methylpentanoate + CoA + H+  (cytosol)
   Genes: WP_093319902.1 or WP_093322612.1 or WP_093325428.1

5. 2-isopropylmalate hydratase, EC 4.2.1.33
   2-Isopropylmaleate + H2O <-> 3-Carboxy-3-hydroxy-4-methylpentanoate  (cytosol)
   Genes: WP_093323099.1 or (WP_093323097.1 and WP_093323099.1)

6. Valine dehydrogenase, EC 1.4.1.23, 1.4.1.9
   H2O + NAD+ + L-Valine <-> 3-Methyl-2-oxobutanoate + H+ + NADH + Ammonium  (cytosol)
   Genes: WP_093323952.1

7. Valine transaminase, EC 2.6.1.6
   2-Oxoglutarate + L-Valine <-> 3-Methyl-2-oxobutanoate + L-Glutamate  (cytosol)
   Genes: WP_093323826.1 or WP_093323962.1

8. Isoleucine transaminase, EC 2.6.1.42
   2-Oxoglutarate + L-Isoleucine <-> (S)-3-Methyl-2-oxopentanoate + L-Glutamate  (cytosol)
   Genes: WP_093323826.1

9. Leucine transaminase, EC 2.6.1.67
   2-Oxoglutarate + L-Leucine <-> 4-Methyl-2-oxopentanoate + L-Glutamate  (cytosol)
   Genes: WP_093323826.1 or WP_093323962.1

10. Leucine transaminase (irreversible), EC 2.6.1.67
   4-Methyl-2-oxopentanoate + L-Glutamate -> 2-Oxoglutarate + L-Leucine  (cytosol)
   Genes: WP_093323381.1 or WP_093323826.1

11. L leucine dehydrogenase, EC 1.4.1.9
   H2O + L-Leucine + NAD+ <-> 4-Methyl-2-oxopentanoate + H+ + NADH + Ammonium  (cytosol)
   Genes: WP_093323952.1

12. 3-isopropylmalate dehydrogenase, EC 1.1.1.85
   3-Carboxy-2-hydroxy-4-methylpentanoate + NAD+ -> 3-Carboxy-4-methyl-2-oxopentanoate + H+ + NADH  (cytosol)
   Genes: WP_093320960.1 or WP_093323094.1

13. 2-Oxo-4-methyl-3-carboxypentanoate decarboxylation, EC 1.1.1.85
   3-Carboxy-4-methyl-2-oxopentanoate + H+ -> 4-Methyl-2-oxopentanoate + CO2  (cytosol)
   Genes: WP_093320960.1 (can also be spontaneous)

14. 3-isopropylmalate dehydratase, EC 4.2.1.33
   3-Carboxy-2-hydroxy-4-methylpentanoate <-> 2-Isopropylmaleate + H2O  (cytosol)
   Genes: WP_093323099.1 or (WP_093323097.1 and WP_093323099.1)

15. L-threonine deaminase, EC 4.3.1.19
   L-Threonine -> 2-Oxobutanoate + Ammonium  (cytosol)
   Genes: WP_093322007.1 or WP_093324037.1 or WP_093324815.1

16. 2-aceto-2-hydroxybutanoate synthase, EC 2.2.1.6
   2-Oxobutanoate + H+ + Pyruvate -> (S)-2-Aceto-2-hydroxybutanoate + CO2  (cytosol)
   Genes: WP_093319654.1 and WP_093319656.1

17. Ketol-acid reductoisomerase (2-Acetolactate), EC 1.1.1.86
   (S)-2-Aceto-2-hydroxybutanoate + H+ + NADPH <-> (R)-2,3-Dihydroxy-3-methylpentanoate + NADP+  (cytosol)
   Genes: WP_093322179.1

18. Dihydroxy-acid dehydratase (2,3-dihydroxy-3-methylpentanoate), EC 4.2.1.9
   (R)-2,3-Dihydroxy-3-methylpentanoate -> (S)-3-Methyl-2-oxopentanoate + H2O  (cytosol)
   Genes: WP_093322636.1 or WP_093323391.1 or WP_093324752.1 or WP_093324865.1

Genes: WP_093319654.1, WP_093319656.1, WP_093322636.1, WP_093323391.1, WP_093324752.1, WP_093324865.1, WP_093323826.1, WP_093320960.1, WP_093323094.1, WP_093323099.1, WP_093323097.1, WP_093319902.1, WP_093322612.1, WP_093325428.1, WP_093322179.1, WP_093323962.1, WP_093323381.1, WP_093323952.1, WP_093322007.1, WP_093324037.1, WP_093324815.1

Subsystem: Valine, leucine, and isoleucine metabolism